Glycosaminoglycan biosynthesis - chondroitin sulfate / dermatan sulfate - Ornithorhynchus anatinus (platypus)
KEGG pathway oaa00532
Organism: Ornithorhynchus anatinus (platypus) (Eukaryotes > Animals > Mammals > Monotremata)
The steps and any description are KEGG's general ones. This genome's genes are matched to them by orthology.
Class: Metabolism > Glycan biosynthesis and metabolism

[Glycosaminoglycan biosynthesis, linkage tetrasaccharide (module M00057, complete in this genome)]
1. [Protein]-L-serine => (Xyl)1 (Ser)1. UDP-D-xylose + [Protein]-L-serine <=> UDP + G00154 (R05925, EC 2.4.2.26). Catalysed by protein xylosyltransferase: XYLT1 (100087573).
2. (Xyl)1 (Ser)1 => (Gal)1 (Xyl)1 (Ser)1. UDP-D-galactose + G00154 <=> UDP + G00155 (R05926, EC 2.4.1.133). Catalysed by xylosylprotein 4-beta-galactosyltransferase: B4GALT7 (100088745).
3. (Gal)1 (Xyl)1 (Ser)1 => (Gal)2 (Xyl)1 (Ser)1. UDP-D-galactose + G00155 <=> UDP + G00156 (R05927, EC 2.4.1.134). Catalysed by galactosylxylosylprotein 3-beta-galactosyltransferase: B3GALT6 (100074836).
4. (Gal)2 (Xyl)1 (Ser)1 => (Gal)2 (GlcA)1 (Xyl)1 (Ser)1. UDP-D-glucuronate + G00156 <=> UDP + G00157 (R05928, EC 2.4.1.135). Catalysed by galactosylgalactosylxylosylprotein 3-beta-glucuronosyltransferase 3: B3GAT3 (100075413).

[Glycosaminoglycan biosynthesis, chondroitin sulfate backbone (module M00058, complete in this genome)]
1. (Gal)2 (GlcA)1 (Xyl)1 (Ser)1 => (Gal)2 (GalNAc)1 (GlcA)1 (Xyl)1 (Ser)1. UDP-N-acetyl-D-galactosamine + G00157 <=> UDP + G00158 (R05929, EC 2.4.1.174). Catalysed by chondroitin sulfate N-acetylgalactosaminyltransferase 1/2: CSGALNACT2 (100076249), CSGALNACT1 (100078026).
2. (Gal)2 (GalNAc)1 (GlcA)1 (Xyl)1 (Ser)1 => (Gal)2 (GalNAc)1 (GlcA)2 (Xyl)1 (Ser)1. UDP-D-glucuronate + G00158 <=> UDP + G00159 (R05931, EC 2.4.1.226). Catalysed by chondroitin polymerizing factor 2: CHPF2 (100082626); chondroitin sulfate synthase: 100680815.
3. (Gal)2 (GalNAc)1 (GlcA)2 (Xyl)1 (Ser)1 => (Gal)2 (GalNAc)2 (GlcA)2 (Xyl)1 (Ser)1. UDP-N-acetyl-D-galactosamine + G00159 <=> UDP + G00160 (R05932, EC 2.4.1.175). Catalysed by chondroitin sulfate synthase: 100680815.

[Further reactions]
- Chondroitin <=> Dermatan (R04104, EC 5.1.3.19). Catalysed by chondroitin-glucuronate 5-epimerase: DSE (100093092).

[Other genes on the map]
- CHST11 (100076609): carbohydrate (chondroitin 4) sulfotransferase 11 [K01017; EC 2.8.2.5]
- CHST12 (100082901): carbohydrate sulfotransferase 12-like [K04742; EC 2.8.2.5]
- 100088952: carbohydrate sulfotransferase 11-like [K07779; EC 2.8.2.5]
- 100087988: carbohydrate sulfotransferase 15-like [K08106; EC 2.8.2.33]
- 100681729: uronyl 2-sulfotransferase-like [K03193; EC 2.8.2.-]

[Modules complete in this genome]
- Glycosaminoglycan biosynthesis, linkage tetrasaccharide (M00057)
- Glycosaminoglycan biosynthesis, chondroitin sulfate backbone (M00058)
